Organism: Micromonospora pallida. Proteins placed by automatic annotation (unreviewed entries).

Sub-pathway: protein N(6)-(lipoyl)lysine from octanoyl-[acyl-carrier-protein]
Step 1 of 2: lipoyl(octanoyl) transferase (EC 2.3.1.181). Genes: lipB (GA0074692_0257, A0A1C6RL95)
  octanoyl-[ACP] + L-lysyl-[protein] = N(6)-octanoyl-L-lysyl-[protein] + holo-[ACP] + H(+) [RHEA:17665]
Step 2 of 2: lipoyl synthase (EC 2.8.1.8). Genes: lipA (GA0074692_0254, A0A1C6RKU9)
  [[Fe-S] cluster scaffold protein carrying a second [4Fe-4S](2+) cluster] + N(6)-octanoyl-L-lysyl-[protein] + 2 oxidized [2Fe-2S]-[ferredoxin] + 2 S-adenosyl-L-methionine + 4 H(+) = [[Fe-S] cluster scaffold protein] + N(6)-[(R)-dihydrolipoyl]-L-lysyl-[protein] + 4 Fe(3+) + 2 hydrogen sulfide + 2 5'-deoxyadenosine + 2 L-methionine + 2 reduced [2Fe-2S]-[ferredoxin] [RHEA:16585]

Pathway: protein lipoylation via endogenous pathway (protein modification) in Micromonospora pallida.
